Organism: Cryobacterium algoritolerans. Proteins placed by automatic annotation (unreviewed entries).

Member: diacylglycerol O-acyltransferase (EC 2.3.1.20). Genes: E3O19_04580 (A0A4R8X0G2)
  an acyl-CoA + a 1,2-diacyl-sn-glycerol = a triacyl-sn-glycerol + CoA [RHEA:10868]

Pathway: triacylglycerol biosynthesis (glycerolipid metabolism) in Cryobacterium algoritolerans.
